A KEGG organism pathway
Organism: Terrisporobacter petrolearius (Prokaryotes > Bacteria > Clostridia > Terrisporobacter)
The steps and any description are KEGG's general ones. This genome's genes are matched to them by orthology.

Reaction sequence 1
(1) Tetrahydrofolate <=> 5,10-Methylenetetrahydrofolate. 5,10-Methylenetetrahydrofolate + Glycine + H2O <=> Tetrahydrofolate + L-Serine (R00945, EC 2.1.2.1). Catalysed by glycine hydroxymethyltransferase: glyA_1 (TPHSE_05690), glyA_2 (TPHSE_31130).
(2) 5,10-Methylenetetrahydrofolate <=> 5,10-Methenyltetrahydrofolate. 5,10-Methylenetetrahydrofolate + NADP+ <=> 5,10-Methenyltetrahydrofolate + NADPH (R01220, EC 1.5.1.5). Catalysed by methylenetetrahydrofolate dehydrogenase (NADP+) / methenyltetrahydrofolate cyclohydrolase: folD_1 (TPHSE_36270), folD_2 (TPHSE_37360).
(3) 5,10-Methenyltetrahydrofolate <=> 10-Formyltetrahydrofolate. 5,10-Methenyltetrahydrofolate + H2O <=> 10-Formyltetrahydrofolate + H+ (R01655, EC 3.5.4.9). Catalysed by methylenetetrahydrofolate dehydrogenase (NADP+) / methenyltetrahydrofolate cyclohydrolase: folD_1, folD_2; methenyltetrahydrofolate cyclohydrolase: fchA_1 (TPHSE_19990), fchA_2 (TPHSE_33720), fchA_3 (TPHSE_37370).
(4) 10-Formyltetrahydrofolate <=> Tetrahydrofolate. Tetrahydrofolate + Formate + ATP <=> ADP + Orthophosphate + 10-Formyltetrahydrofolate (R00943, EC 6.3.4.3). Catalysed by formate--tetrahydrofolate ligase: fhs_1 (TPHSE_36120), fhs_2 (TPHSE_37380).

Further reactions
L-Methionine => S-Adenosyl-L-methionine. Orthophosphate + Diphosphate + S-Adenosyl-L-methionine <=> ATP + L-Methionine + H2O (R00177, EC 2.5.1.6). Catalysed by S-adenosylmethionine synthetase: metK_1 (TPHSE_32870), metK_2 (TPHSE_38770).
5-Methyltetrahydrofolate <=> Tetrahydrofolate. 5-Methyltetrahydrofolate + L-Homocysteine <=> Tetrahydrofolate + L-Methionine (R00946, EC 2.1.1.13). Catalysed by 5-methyltetrahydrofolate--homocysteine methyltransferase: metH (TPHSE_39670).
5,10-Methylenetetrahydrofolate <=> Tetrahydrofolate. 5,10-Methylenetetrahydrofolate + dUMP + NADPH + H+ <=> Tetrahydrofolate + dTMP + NADP+ (R06613, EC 2.1.1.148). Catalysed by thymidylate synthase (FAD): thyX_1 (TPHSE_01000), thyX_2 (TPHSE_36260).
5,10-Methylenetetrahydrofolate => 5-Methyltetrahydrofolate. 5-Methyltetrahydrofolate + NAD+ <=> 5,10-Methylenetetrahydrofolate + NADH + H+ (R07168, EC 1.5.1.54). Catalysed by methylenetetrahydrofolate reductase (NADH): metF (TPHSE_37340).
Folinic acid => 5,10-Methenyltetrahydrofolate. ATP + Folinic acid + H+ <=> ADP + Orthophosphate + 5,10-Methenyltetrahydrofolate (R02301, EC 6.3.3.2). Catalysed by glutamate formiminotransferase / 5-formyltetrahydrofolate cyclo-ligase: TPHSE_19970, TPHSE_33740.
5-Formiminotetrahydrofolate <=> Tetrahydrofolate. 5-Formiminotetrahydrofolate + L-Glutamate <=> Tetrahydrofolate + N-Formimino-L-glutamate (R02287, EC 2.1.2.5). Catalysed by glutamate formiminotransferase / 5-formyltetrahydrofolate cyclo-ligase: TPHSE_19970, TPHSE_33740.
5,10-Methenyltetrahydrofolate => Tetrahydrofolate. 5'-Phosphoribosylglycinamide + 5,10-Methenyltetrahydrofolate + H2O <=> 5'-Phosphoribosyl-N-formylglycinamide + Tetrahydrofolate (R04326, EC 2.1.2.2). Catalysed by phosphoribosylglycinamide formyltransferase 1: purN (TPHSE_38370).
Folinic acid => Tetrahydrofolate. Folinic acid + L-Glutamate <=> Tetrahydrofolate + N-Formyl-L-glutamate (R03189, EC 2.1.2.5). Catalysed by glutamate formiminotransferase / 5-formyltetrahydrofolate cyclo-ligase: TPHSE_19970, TPHSE_33740.
10-Formyltetrahydrofolate <=> Tetrahydrofolate. 10-Formyltetrahydrofolate + 5'-Phosphoribosylglycinamide <=> Tetrahydrofolate + 5'-Phosphoribosyl-N-formylglycinamide (R04325, EC 2.1.2.2). Catalysed by phosphoribosylglycinamide formyltransferase 1: purN.
10-Formyltetrahydrofolate <=> Tetrahydrofolate. 10-Formyltetrahydrofolate + 1-(5'-Phosphoribosyl)-5-amino-4-imidazolecarboxamide <=> Tetrahydrofolate + 1-(5'-Phosphoribosyl)-5-formamido-4-imidazolecarboxamide (R04560, EC 2.1.2.3). Catalysed by phosphoribosylaminoimidazolecarboxamide formyltransferase / IMP cyclohydrolase: purH_1 (TPHSE_29140), purH_2 (TPHSE_38360).

Other genes on the map
gcvPA (TPHSE_06400): glycine cleavage system P protein (glycine dehydrogenase) subunit 1 [K00282; EC 1.4.4.2]
lpdA (TPHSE_37330): dihydrolipoyl dehydrogenase [K00382; EC 1.8.1.4]
gcvH (TPHSE_37270): glycine cleavage system H protein [K02437]

This pathway is One carbon pool by folate - Terrisporobacter petrolearius.
KEGG pathway tpet00670
Class: Metabolism > Metabolism of cofactors and vitamins

Modules complete in this genome
C1-unit interconversion, prokaryotes (M00140)
